Organism: Mus musculus (translated from human by orthology)
Evidence: text mining, prediction, high-throughput screens or automatic expansion of pathway diagrams; not curated as such by hand

Text-mined or predicted regulation:
- Egf (Pro-epidermal growth factor) acts on [this gene product] [BEL-Large-Corpus; PMID 17081983]
- Insr (Insulin receptor) acts on [this gene product] [NetworKIN; PMID 17570479]
- Transcription factors without a cited paper, each regulates transcription of [this gene product]: Cebpa, Ctcf, Esr1, Fos, Foxa1, Gata3, Hnf4a, Mitf, Sox2, Tfap2c [PAZAR, DoRothEA confidence D]; E2f6 [ENCODE-proximal]

Target: Arfgap3
Identifier: A0A0R4J0T8